# Acarbose and validamycin biosynthesis - Blautia pseudococcoides
KEGG pathway byl00525
Organism: Blautia pseudococcoides (Prokaryotes > Bacteria > Clostridia > Blautia)
The steps and any description are KEGG's general ones. This genome's genes are matched to them by orthology.
Class: Metabolism > Biosynthesis of other secondary metabolites

Reactions
D-Glucose 1-phosphate => dTDP-glucose. dTTP + D-Glucose 1-phosphate <=> Diphosphate + dTDP-glucose (R02328, EC 2.7.7.24). Catalysed by glucose-1-phosphate thymidylyltransferase: A4V09_05330.
dTDP-glucose => dTDP-4-oxo-6-deoxy-D-glucose. dTDP-glucose <=> dTDP-4-oxo-6-deoxy-D-glucose + H2O (R06513, EC 4.2.1.46). Catalysed by dTDP-glucose 4,6-dehydratase: A4V09_05315.

Compounds on the reference map, across all species
D-Glucose 1-phosphate; dTDP-glucose; dTDP-4-amino-4,6-dideoxy-D-glucose; Acarbose; dTDP-4-oxo-6-deoxy-D-glucose; Validamycin A; 2-epi-5-epi-Valiolone; 2-epi-5-epi-Valiolone 7-phosphate; 5-epi-Valiolone 7-phosphate; 5-epi-Valiolone; 2-Keto-5-epi-valiolone; Valienone; Valienone 7-phosphate; Salbostatin; Cetoniacytone A; Validoxylamine A; alpha-D-Sedoheptulopyranose 7-phosphate; Acarbose 7IV-phosphate; 5-epi-Valiolol 7-phosphate; 1-epi-Valienol 7-phosphate; 1,7-Diphospho-1-epi-valienol; NDP-1-epi-valienol 7-phosphate; dTDP-acarviose-7-phosphate; 1-epi-Valienol 1-phosphate; NDP-1-epi-valienol; Salbostatin 6'-phosphate; Validamine 7-phosphate; Validone 7-phosphate; Validoxylamine A 7'-phosphate; 2-Amino-5-epi-valiolone; 2-Aminovalienone; Cetoniacytone B; Validamycin B; Valienol 1-phosphate; GDP-valienol; Valienol 7-phosphate

Related pathways
Pentose phosphate pathway; Amino sugar and nucleotide sugar metabolism
